Bacterial cellulose biosynthesis in Zavarzinia aquatilis

Class: Glycan metabolism. Proteins placed by automatic annotation (unreviewed entries).

Member: cellulose synthase (UDP-forming) (EC 2.4.1.12). Genes: bcsA (DKG74_14215, A0A317E243)
  [(1->4)-beta-D-glucosyl](n) + UDP-alpha-D-glucose = [(1->4)-beta-D-glucosyl](n+1) + UDP + H(+) [RHEA:19929]
Other members. Genes: DKG74_14220 (A0A317E245)
